C4 acid pathway in Erythranthe guttata

Class: Photosynthesis. Proteins placed by automatic annotation (unreviewed entries).

Member: glycine transaminase (EC 2.6.1.4); alanine--glyoxylate transaminase (EC 2.6.1.44). Genes: MIMGU_mgv1a005535mg (A0A022QKE5)
  glycine + 2-oxoglutarate = glyoxylate + L-glutamate [RHEA:14089]
  glyoxylate + L-alanine = glycine + pyruvate [RHEA:24248]
Other members. Genes: MIMGU_mgv1a003837mg (A0A022PY53), MIMGU_mgv1a005454mg (A0A022S0Y9)
